One subsystem of AGORA2 Comamonas terrigena FDAARGOS 394 pRIID 98, a genome-scale metabolic model of Comamonas terrigena FDAARGOS 394 pRIID 98, version 2.01: 5 reactions and 7 genes.

1. Sulfate adenyltransferase, EC 2.7.7.4
   ATP + GTP + Water + sulfate → 5-adenylyl sulfate(2-) + GDP + hydrogenphosphate + Diphosphate  (cytosol)
   Genes: CRM82_RS10525 and CRM82_RS10530

2. sulfite reductase (NADPH2), EC 1.8.2.2
   3 Water + Hydrogen sulfide + 3 Nicotinamide adenine dinucleotide phosphate ⇌ 5 proton + 3 Nicotinamide adenine dinucleotide phosphate - reduced + Sulfite  (cytosol)
   Genes: unknown gene and CRM82_RS10545

3. Taurine dioxygenase, EC 1.14.11.17
   2-Oxoglutarate + O2 + Taurine → Aminoacetaldehyde + Carbon dioxide + proton + Sulfite + Succinate  (cytosol)
   Genes: CRM82_RS01070

4. AMP,sulfite:thioredoxin-disulfide oxidoreductase(adenosine-5-phosphosulfate-forming), EC 1.8.4.10
   Water + Phosphoadenosine phosphosulfate + Reduced thioredoxin → AMP + 2 proton + hydrogenphosphate + Sulfite + Oxidized thioredoxin  (cytosol)
   Genes: CRM82_RS10535 and unknown gene

5. Thioredoxin reductase (EC 1.8.1.9)
   proton + Nicotinamide adenine dinucleotide phosphate - reduced + Oxidized thioredoxin ⇌ Nicotinamide adenine dinucleotide phosphate + Reduced thioredoxin  (cytosol)
   Genes: CRM82_RS07385 or CRM82_RS10515

Genes: CRM82_RS10535, CRM82_RS10525, CRM82_RS10530, CRM82_RS10545, CRM82_RS01070, CRM82_RS07385, CRM82_RS10515

Subsystem: Sulfur metabolism